Organism: Citrus clementina
Source: MapMan bin assignment (PLAZA 5.0)

Subgroup 1 (8):
Ciclev10023916m.g, LOC18037792, LOC18046330, LOC18047571, LOC18049390, LOC18051715, LOC18055465, LOC18055473

Protein (17):
LOC18031185, LOC18031654, LOC18037809, LOC18039610, LOC18039633, LOC18041120, LOC18041219, LOC18041445, LOC18043252, LOC18046692, LOC18051242, LOC18051243, LOC18051258, LOC18051483, LOC18053741, LOC18054258, LOC18054506

MapMan bin: Multi-process regulation > calcium-dependent signalling > CBL-CIPK calcium sensor and kinase complex
Identifier: 27.7.6
Parent bin: Multi-process regulation > calcium-dependent signalling
Child terms with annotated genes: Multi-process regulation > calcium-dependent signalling > CBL-CIPK calcium sensor and kinase complex > calcium sensor (CBL) (8); Multi-process regulation > calcium-dependent signalling > CBL-CIPK calcium sensor and kinase complex > CBL-dependent protein kinase (CIPK) (17)
